beta-Alanine metabolism - Mucilaginibacter aureus
KEGG pathway maue00410
Organism: Mucilaginibacter aureus (Prokaryotes > Bacteria > Bacteroidota > Mucilaginibacter)
Projected from a reference pathway through KEGG orthologs, so not all of it need apply to this organism.
Only part of this genome's gene assignments is listed here.
Class: Metabolism > Metabolism of other amino acids

Reactions:
* beta-Alanine => Pantothenate. ATP + (R)-Pantoate + beta-Alanine <=> AMP + Diphosphate + Pantothenate (R02473, EC 6.3.2.1). Catalysed by pantoate--beta-alanine ligase: panC (ACFGVR_08020).
* 5,6-Dihydrouracil <=> Uracil. 5,6-Dihydrouracil + NAD+ <=> Uracil + NADH + H+ (R00977, EC 1.3.1.1). Catalysed by dihydropyrimidine dehydrogenase (NAD+) subunit PreA: preA (ACFGVR_13840).
